A KEGG organism pathway
Organism: Mesorhizobium australicum (Prokaryotes > Bacteria > Alphaproteobacteria > Mesorhizobium)
Derived from the reference map by orthology, which does not show that the pathway is active here.
Only part of this genome's gene assignments is listed here.

## Reactions
  Chloroacetaldehyde => Chloroacetic acid. Chloroacetaldehyde + NAD+ + H2O <=> Chloroacetic acid + NADH + H+ (R05286, EC 1.2.1.3). Catalysed by aldehyde dehydrogenase (NAD+): Mesau_00684, Mesau_02915, Mesau_02979, Mesau_05812.
  Chloroacetic acid => Glycolate. Chloroacetic acid + H2O <=> Glycolate + Hydrochloric acid (R05287, EC 3.8.1.2, 3.8.1.3). Catalysed by 2-haloacid dehalogenase: Mesau_03088, Mesau_04968, Mesau_05085; haloacetate dehalogenase: Mesau_02577, Mesau_03242.
  trans-3-Chloro-2-propene-1-ol => trans-3-Chloroallyl aldehyde. trans-3-Chloro-2-propene-1-ol + NAD+ <=> trans-3-Chloroallyl aldehyde + NADH + H+ (R05233, EC 1.1.1.1). Catalysed by alcohol dehydrogenase: Mesau_03718; S-(hydroxymethyl)glutathione dehydrogenase / alcohol dehydrogenase: Mesau_00958, Mesau_03844.
  trans-3-Chloroallyl aldehyde => trans-3-Chloroacrylic acid. trans-3-Chloroallyl aldehyde + H2O <=> trans-3-Chloroacrylic acid + 2 H+ (R05237, EC 1.2.1.3). Catalysed by aldehyde dehydrogenase (NAD+): Mesau_00684, Mesau_02915, Mesau_02979, Mesau_05812.
  cis-3-Chloro-2-propene-1-ol => cis-3-Chloroallyl aldehyde. cis-3-Chloro-2-propene-1-ol + NAD+ <=> cis-3-Chloroallyl aldehyde + NADH + H+ (R05234, EC 1.1.1.1). Catalysed by alcohol dehydrogenase: Mesau_03718; S-(hydroxymethyl)glutathione dehydrogenase / alcohol dehydrogenase: Mesau_00958, Mesau_03844.
  cis-3-Chloroallyl aldehyde => cis-3-Chloroacrylic acid. cis-3-Chloroallyl aldehyde + H2O <=> cis-3-Chloroacrylic acid + 2 H+ (R05238, EC 1.2.1.3). Catalysed by aldehyde dehydrogenase (NAD+): Mesau_00684, Mesau_02915, Mesau_02979, Mesau_05812.
  Acetylene => Ethylene. Acetylene + Reduced ferredoxin + 2 H+ + ATP + H2O <=> Ethylene + Oxidized ferredoxin + ADP + Orthophosphate (R05496, EC 1.18.6.1). Catalysed by nitrogenase molybdenum-iron protein alpha chain: Mesau_05865; nitrogenase molybdenum-iron protein beta chain: Mesau_05864.

This pathway is Chloroalkane and chloroalkene degradation - Mesorhizobium australicum.
KEGG pathway mam00625
Class: Metabolism > Xenobiotics biodegradation and metabolism
